Methylglyoxal degradation in Methylobacter tundripaludum SV96

Class: Secondary metabolite metabolism. Proteins placed by automatic annotation (unreviewed entries).

Sub-pathway: (R)-lactate from methylglyoxal
Step 2 of 2: hydroxyacylglutathione hydrolase (EC 3.1.2.6). Genes: gloB (Mettu_0703, G3IWH1)
  an S-(2-hydroxyacyl)glutathione + H2O = a 2-hydroxy carboxylate + glutathione + H(+) [RHEA:21864]
